Reactions with no subsystem in Lachancea thermotolerans (part 2 of 18)
Subsystem of ecModel_batch_improved (Yeast-Species-GEMs, ec_Lachancea_thermotolerans_GEM), a genome-scale metabolic model of Lachancea thermotolerans. It holds 3504 reactions and 642 genes.

reaction | equation | compartment | EC | gene rule | PMID
L-cystine transport | H+ [extracellular] + L-cysteine [extracellular] -> H+ [cytoplasm] + L-cysteine [cytoplasm] | several | - | C5DK42_LACTC or C5DEC4_LACTC or C5DE01_LACTC or C5DCD1_LACTC or C5DIW4_LACTC or C5DK41_LACTC or C5E3G7_LACTC or Lachancea_thermotolerans@Seq_4646 | -
Amino-Acid N-Acetyltransferase (reversible) | acetyl-CoA + L-cysteine -> CoA + H+ + N-acetyl-L-cysteine | cytoplasm | - | - | -
Amino-Acid N-Acetyltransferase | CoA + H+ + N-acetyl-L-cysteine -> acetyl-CoA + L-cysteine | cytoplasm | - | - | -
alcohol acetyltransferase (2-methylbutanol) | 2-methylbutanol + acetyl-CoA -> 2-methylbutyl acetate + CoA | cytoplasm | 2.3.1.84 | C5DCK5_LACTC or C5DER3_LACTC | -
2-methylbutyl transport | 2-methylbutyl acetate [cytoplasm] -> 2-methylbutyl acetate [extracellular] | several | - | - | -
alcohol acetyltransferase (ethanol) | acetyl-CoA + ethanol -> CoA + ethyl acetate | cytoplasm | 2.3.1.84 | C5DCK5_LACTC or C5DER3_LACTC | -
ethyl acetate-hydrolyzing esterase | ethyl acetate + H2O -> acetate + ethanol + H+ | cytoplasm | 3.1.-.- | C5DJE1_LACTC | -
ethanol transport | ethanol [cytoplasm] -> ethanol [extracellular] | several | - | - | -
ethanol transport (reversible) | ethanol [extracellular] -> ethanol [cytoplasm] | several | - | - | -
ethanol transport, mitochondrial | ethanol [cytoplasm] -> ethanol [mitochondrion] | several | - | - | -
ethanol transport, mitochondrial (reversible) | ethanol [mitochondrion] -> ethanol [cytoplasm] | several | - | - | -
acetic ester transport | ethyl acetate [cytoplasm] -> ethyl acetate [extracellular] | several | - | - | -
alcohol acetyltransferase (isoamyl alcohol) | acetyl-CoA + isoamylol -> CoA + isoamyl acetate | cytoplasm | 2.3.1.84 | C5DCK5_LACTC or C5DER3_LACTC | -
isoamyl acetate-hydrolyzing esterase | H2O + isoamyl acetate -> acetate + H+ + isoamylol | cytoplasm | 3.1.-.- | C5DJE1_LACTC | -
isoamyl alcohol transport | isoamylol [cytoplasm] -> isoamylol [extracellular] | several | - | - | -
isoamyl alcohol transport (reversible) | isoamylol [extracellular] -> isoamylol [cytoplasm] | several | - | - | -
isoamyl alcohol transport | isoamylol [cytoplasm] -> isoamylol [mitochondrion] | several | - | - | -
isoamyl alcohol transport (reversible) | isoamylol [mitochondrion] -> isoamylol [cytoplasm] | several | - | - | -
isoamyl acetate transport | isoamyl acetate [cytoplasm] -> isoamyl acetate [extracellular] | several | - | - | -
alcohol acetyltransferase (isobutyl alcohol) | acetyl-CoA + isobutanol -> CoA + isobutyl acetate | cytoplasm | 2.3.1.84 | C5DCK5_LACTC or C5DER3_LACTC | -
isobutyl acetate-hydrolyzing esterase | H2O + isobutyl acetate -> acetate + H+ + isobutanol | cytoplasm | 3.1.-.- | C5DJE1_LACTC | -
isobutyl alcohol transport | isobutanol [cytoplasm] -> isobutanol [extracellular] | several | - | - | -
isobutyl alcohol transport (reversible) | isobutanol [extracellular] -> isobutanol [cytoplasm] | several | - | - | -
isobutyl alcohol transport | isobutanol [cytoplasm] -> isobutanol [mitochondrion] | several | - | - | -
isobutyl alcohol transport (reversible) | isobutanol [mitochondrion] -> isobutanol [cytoplasm] | several | - | - | -
isobutyl acetate transport | isobutyl acetate [cytoplasm] -> isobutyl acetate [extracellular] | several | - | - | -
alcohol acetyltransferase (phenylethanol alcohol) | 2-phenylethanol + acetyl-CoA -> CoA + phenethyl acetate | cytoplasm | 2.3.1.84 | C5DCK5_LACTC or C5DER3_LACTC | -
phenethyl acetate transport | phenethyl acetate [cytoplasm] -> phenethyl acetate [extracellular] | several | - | - | -
serine O-acetyltransferase | acetyl-CoA + L-serine -> CoA + O-acetyl-L-serine | cytoplasm | - | (C5DEF4_LACTC and C5E305_LACTC and C5DM26_LACTC) or (C5DEF4_LACTC and C5E305_LACTC) | -
O-acetyl-L-serine transport | O-acetyl-L-serine [cytoplasm] -> O-acetyl-L-serine [mitochondrion] | several | - | - | -
O3-acetyl-L-serine:hydrogen-sulfide 2-amino-2-carboxyethyltransferase; O3-acetyl-L-serine acetate-lyase (adding hydrogen sulfide) | O-acetyl-L-serine + hydrogen sulfide -> acetate + L-cysteine | mitochondrion | 2.5.1.47 | C5DI11_LACTC | -
O3-acetyl-L-serine:hydrogen-sulfide 2-amino-2-carboxyethyltransferase; O3-acetyl-L-serine acetate-lyase (adding hydrogen sulfide) (reversible) | acetate + L-cysteine -> O-acetyl-L-serine + hydrogen sulfide | mitochondrion | 2.5.1.47 | C5DI11_LACTC | -
O-acetyl-L-serine transport (reversible) | O-acetyl-L-serine [mitochondrion] -> O-acetyl-L-serine [cytoplasm] | several | - | - | -
hydrogen sulfide transport (reversible) | hydrogen sulfide [mitochondrion] -> hydrogen sulfide [cytoplasm] | several | - | - | -
hydrogen sulfide transport | hydrogen sulfide [cytoplasm] -> hydrogen sulfide [mitochondrion] | several | - | - | -
L-cysteine:sulfur-acceptor sulfurtransferase | (sulfur carrier)-H + L-cysteine -> L-alanine + (sulfur carrier)-SH | mitochondrion | 2.8.1.7 | C5E3C5_LACTC | -
L-alanine transport | L-alanine [mitochondrion] -> L-alanine [cytoplasm] | several | - | - | -
L-cysteine:sulfur-acceptor sulfurtransferase (reversible) | L-alanine + (sulfur carrier)-SH -> (sulfur carrier)-H + L-cysteine | mitochondrion | 2.8.1.7 | C5E3C5_LACTC | -
acetyl-CoA transport | acetyl-CoA [cytoplasm] -> acetyl-CoA [nucleus] | several | - | - | -
acetyl-CoA transport (reversible) | acetyl-CoA [nucleus] -> acetyl-CoA [cytoplasm] | several | - | - | -
diamine transaminase | acetyl-CoA + spermine -> CoA + H+ + N(1)-acetylspermine | cytoplasm | - | C5E2T8_LACTC | -
spermidine acetyltransferase | acetyl-CoA + spermidine -> CoA + H+ + N(1)-acetylspermidine | cytoplasm | - | - | -
acetyl-CoA:L-lysine N6-acetyltransferase | acetyl-CoA + L-lysine -> CoA + H+ + N(6)-acetyl-L-lysine | cytoplasm | 2.3.1.- | - | -
Acetylcysteine transport via proton symport (reversible) | H+ [cytoplasm] + N-acetyl-L-cysteine [cytoplasm] -> H+ [extracellular] + N-acetyl-L-cysteine [extracellular] | several | - | - | -
Acetylcysteine transport via proton symport | H+ [extracellular] + N-acetyl-L-cysteine [extracellular] -> H+ [cytoplasm] + N-acetyl-L-cysteine [cytoplasm] | several | - | - | -
MNXR97026 | ATP [cytoplasm] + H2O [cytoplasm] + L-cysteine [extracellular] -> ADP [cytoplasm] + H+ [cytoplasm] + L-cysteine [cytoplasm] + phosphate [cytoplasm] | several | 3.6.3.21 | C5DC90_LACTC | -
Cys-Gly metallodipeptidase DUG1 (EC 3.4.13.-) (Deficient in utilization of glutathione protein 1) (GSH degradosomal complex subunit DUG1) (reversible) | L-glycine + S-Substituted L-cysteine -> H2O + R-S-Cysteinylglycine | cytoplasm | 3.4.13.- | C5DLI5_LACTC | -
Cys-Gly metallodipeptidase DUG1 (EC 3.4.13.-) (Deficient in utilization of glutathione protein 1) (GSH degradosomal complex subunit DUG1) | H2O + R-S-Cysteinylglycine -> L-glycine + S-Substituted L-cysteine | cytoplasm | 3.4.13.- | C5DLI5_LACTC | -
Thiamine thiazole synthase (Thiazole biosynthetic enzyme) (No1) | L-glycine + NAD + Sulfur donor + 9.5785e-05 prot_C5DCL0 -> 3 H2O + nicotinamide + ADP-5-ethyl-4-methylthiazole-2-carboxylate | cytoplasm | - | C5DCL0_LACTC | -
nicotinamide diffusion | nicotinamide [cytoplasm] -> nicotinamide [nucleus] | several | - | - | -
nicotinamide diffusion (reversible) | nicotinamide [nucleus] -> nicotinamide [cytoplasm] | several | - | - | -
nicotinamide N-methyltransferase (No1) | nicotinamide + S-adenosyl-L-methionine + 3.9683e-05 prot_C5DN91 -> 1-methylnicotinamide + S-adenosyl-L-homocysteine | cytoplasm | - | C5DN91_LACTC | -
S-adenosyl-L-homocysteine transport | S-adenosyl-L-homocysteine [cytoplasm] -> S-adenosyl-L-homocysteine [mitochondrion] | several | - | - | -
S-adenosyl-L-homocysteine transport (reversible) | S-adenosyl-L-homocysteine [mitochondrion] -> S-adenosyl-L-homocysteine [cytoplasm] | several | - | - | -
S-adenosyl-L-homocysteine transport, cytoplasm-ER membrane | S-adenosyl-L-homocysteine [cytoplasm] -> S-adenosyl-L-homocysteine [endoplasmic reticulum membrane] | several | - | - | -
S-adenosyl-L-homocysteine transport, cytoplasm-ER membrane (reversible) | S-adenosyl-L-homocysteine [endoplasmic reticulum membrane] -> S-adenosyl-L-homocysteine [cytoplasm] | several | - | - | -
Cytochrome c lysine N-methyltransferase 1 (EC 2.1.1.59) (reversible) | H+ + S-adenosyl-L-homocysteine + [cytochrome c]-N6-methyl-L-lysine -> S-adenosyl-L-methionine + [cytochrome c]-L-lysine | cytoplasm | 2.1.1.59 | C5DJH1_LACTC | -
3-isopropylmalate 3-methyltransferase | (2R,3S)-3-isopropylmalate + S-adenosyl-L-methionine -> 3-hydroxy-2-isopropyl-4-methoxy-4-oxobutanoate + S-adenosyl-L-homocysteine | cytoplasm | 2.1.1.145 | C5DCC6_LACTC or C5E313_LACTC | -
diphthine synthase | 2-(3-amino-3-carboxypropyl)-L-histidine + S-adenosyl-L-methionine -> 2-[3-carboxy-3-(methylammonio)propyl]-L-histidine + H+ + S-adenosyl-L-homocysteine | cytoplasm | 2.1.1.314 | C5E3A7_LACTC | -
hnRNP arginine N-methyltransferase | L-histidine + S-adenosyl-L-methionine -> H+ + N(pros)-methyl-L-histidine + S-adenosyl-L-homocysteine | cytoplasm | 2.1.1.- | C5DIW5_LACTC | -
trans-aconitate 3-methyltransferase | S-adenosyl-L-methionine + trans-aconitate -> (2E)-3-(methoxycarbonyl)pent-2-enedioic acid + S-adenosyl-L-homocysteine | cytoplasm | 2.1.1.145 | C5DCC6_LACTC or C5E313_LACTC | -
S-adenosyl-L-methionine transport | S-adenosyl-L-methionine [cytoplasm] -> S-adenosyl-L-methionine [mitochondrion] | several | - | C5E3C6_LACTC | -
S-adenosyl-L-methionine transport (reversible) | S-adenosyl-L-methionine [mitochondrion] -> S-adenosyl-L-methionine [cytoplasm] | several | - | C5E3C6_LACTC | -
cholestenol delta-isomerase, lumped reaction | oxygen + S-adenosyl-L-methionine + zymosterol -> ergosta-5,7,22,24(28)-tetraen-3beta-ol + H+ + 2 H2O + S-adenosyl-L-homocysteine | cytoplasm | - | - | -
ergosta-5,6,22,24,(28)-tetraen-3beta-ol transport | ergosta-5,7,22,24(28)-tetraen-3beta-ol [cytoplasm] -> ergosta-5,7,22,24(28)-tetraen-3beta-ol [endoplasmic reticulum] | several | - | - | -
ergosta-5,6,22,24,(28)-tetraen-3beta-ol transport (reversible) | ergosta-5,7,22,24(28)-tetraen-3beta-ol [endoplasmic reticulum] -> ergosta-5,7,22,24(28)-tetraen-3beta-ol [cytoplasm] | several | - | - | -
ergosta-5,7,22,24(28)-tetraen-3beta-ol transport (reversible) | ergosta-5,7,22,24(28)-tetraen-3beta-ol [cytoplasm] -> ergosta-5,7,22,24(28)-tetraen-3beta-ol [extracellular] | several | - | - | -
ergosta-5,7,22,24(28)-tetraen-3beta-ol transport | ergosta-5,7,22,24(28)-tetraen-3beta-ol [extracellular] -> ergosta-5,7,22,24(28)-tetraen-3beta-ol [cytoplasm] | several | - | - | -
S-adenosyl-L-methionine transport, cytoplasm-ER membrane | S-adenosyl-L-methionine [cytoplasm] -> S-adenosyl-L-methionine [endoplasmic reticulum membrane] | several | - | - | -
S-adenosyl-L-methionine transport, cytoplasm-ER membrane (reversible) | S-adenosyl-L-methionine [endoplasmic reticulum membrane] -> S-adenosyl-L-methionine [cytoplasm] | several | - | - | -
Cytochrome c lysine N-methyltransferase 1 (EC 2.1.1.59) | S-adenosyl-L-methionine + [cytochrome c]-L-lysine -> H+ + S-adenosyl-L-homocysteine + [cytochrome c]-N6-methyl-L-lysine | cytoplasm | 2.1.1.59 | C5DJH1_LACTC | -
S-adenosyl-L-methionine transport | S-adenosyl-L-methionine [cytoplasm] -> S-adenosyl-L-methionine [nucleus] | several | - | - | -
S-adenosyl-L-methionine transport (reversible) | S-adenosyl-L-methionine [nucleus] -> S-adenosyl-L-methionine [cytoplasm] | several | - | - | -
S-Adenosyl-L-methionine:histone-L-lysine N6-methyltransferase (arm) | S-adenosyl-L-methionine + L-lysine-[histone] -> pmet_r_4193 | nucleus | - | C5DCR8_LACTC or C5DKG6_LACTC or C5DLY1_LACTC or C5DCR9_LACTC | -
S-Adenosyl-L-methionine:histone-L-lysine N6-methyltransferase (No1) | pmet_r_4193 [nucleus] + 0.0073099 prot_C5DCR8 [cytoplasm] -> H+ [nucleus] + S-adenosyl-L-homocysteine [nucleus] + N6-methyl-L-lysine-[histone] [nucleus] | several | - | C5DCR8_LACTC | -
S-Adenosyl-L-methionine:histone-L-lysine N6-methyltransferase (reversible) (arm) | H+ + S-adenosyl-L-homocysteine + N6-methyl-L-lysine-[histone] -> pmet_r_4193_REV | nucleus | - | C5DCR8_LACTC or C5DKG6_LACTC or C5DLY1_LACTC or C5DCR9_LACTC | -
S-Adenosyl-L-methionine:histone-L-lysine N6-methyltransferase (reversible) (No1) | 0.0073099 prot_C5DCR8 [cytoplasm] + pmet_r_4193_REV [nucleus] -> S-adenosyl-L-methionine [nucleus] + L-lysine-[histone] [nucleus] | several | - | C5DCR8_LACTC | -
S-Adenosyl-L-methionine:histone-L-lysine N6-methyltransferase (reversible) (No2) | 0.0073099 prot_C5DKG6 [cytoplasm] + pmet_r_4193_REV [nucleus] -> S-adenosyl-L-methionine [nucleus] + L-lysine-[histone] [nucleus] | several | - | C5DKG6_LACTC | -
S-Adenosyl-L-methionine:histone-L-lysine N6-methyltransferase (reversible) (No3) | 0.0073099 prot_C5DLY1 [cytoplasm] + pmet_r_4193_REV [nucleus] -> S-adenosyl-L-methionine [nucleus] + L-lysine-[histone] [nucleus] | several | - | C5DLY1_LACTC | -
S-Adenosyl-L-methionine:histone-L-lysine N6-methyltransferase (reversible) (No4) | 0.0073099 prot_C5DCR9 [cytoplasm] + pmet_r_4193_REV [nucleus] -> S-adenosyl-L-methionine [nucleus] + L-lysine-[histone] [nucleus] | several | - | C5DCR9_LACTC | -
S-Adenosyl-L-methionine:histone-L-lysine N6-methyltransferase (No2) | pmet_r_4193 [nucleus] + 0.0073099 prot_C5DKG6 [cytoplasm] -> H+ [nucleus] + S-adenosyl-L-homocysteine [nucleus] + N6-methyl-L-lysine-[histone] [nucleus] | several | - | C5DKG6_LACTC | -
S-Adenosyl-L-methionine:histone-L-lysine N6-methyltransferase (No3) | pmet_r_4193 [nucleus] + 0.0073099 prot_C5DLY1 [cytoplasm] -> H+ [nucleus] + S-adenosyl-L-homocysteine [nucleus] + N6-methyl-L-lysine-[histone] [nucleus] | several | - | C5DLY1_LACTC | -
S-Adenosyl-L-methionine:histone-L-lysine N6-methyltransferase (No4) | pmet_r_4193 [nucleus] + 0.0073099 prot_C5DCR9 [cytoplasm] -> H+ [nucleus] + S-adenosyl-L-homocysteine [nucleus] + N6-methyl-L-lysine-[histone] [nucleus] | several | - | C5DCR9_LACTC | -
protein N6-(octanoyl)lysine:sulfur sulfurtransferase (No1) | 2 S-adenosyl-L-methionine [mitochondrion] + Protein N6-(octanoyl)lysine [mitochondrion] + 2 Sulfur donor [mitochondrion] + 5.2312e-08 prot_C5DGZ5 [cytoplasm] -> 2 L-methionine [mitochondrion] + Protein N6-(lipoyl)lysine [mitochondrion] + 2 5'-Deoxyadenosine [mitochondrion] | several | - | LIPA_LACTC | -
methionine transport | L-methionine [mitochondrion] -> L-methionine [cytoplasm] | several | - | C5DK42_LACTC or C5DEC4_LACTC or C5DE01_LACTC or C5DCD1_LACTC or C5DIW4_LACTC or C5DK41_LACTC or C5E3G7_LACTC or Lachancea_thermotolerans@Seq_4646 | -
protein N6-(octanoyl)lysine:sulfur sulfurtransferase (reversible) (No1) | 2 L-methionine [mitochondrion] + Protein N6-(lipoyl)lysine [mitochondrion] + 2 5'-Deoxyadenosine [mitochondrion] + 5.2312e-08 prot_C5DGZ5 [cytoplasm] -> 2 S-adenosyl-L-methionine [mitochondrion] + Protein N6-(octanoyl)lysine [mitochondrion] + 2 Sulfur donor [mitochondrion] | several | - | LIPA_LACTC | -
octanoyl-[acp]:sulfur sulfurtransferase (No1) | octanoyl-ACP [mitochondrion] + 2 S-adenosyl-L-methionine [mitochondrion] + 2 Sulfur donor [mitochondrion] + 5.2312e-08 prot_C5DGZ5 [cytoplasm] -> 2 L-methionine [mitochondrion] + Lipoyl-[acp] [mitochondrion] + 2 5'-Deoxyadenosine [mitochondrion] | several | - | LIPA_LACTC | -
octanoyl-[acp]:sulfur sulfurtransferase (reversible) (No1) | 2 L-methionine [mitochondrion] + Lipoyl-[acp] [mitochondrion] + 2 5'-Deoxyadenosine [mitochondrion] + 5.2312e-08 prot_C5DGZ5 [cytoplasm] -> octanoyl-ACP [mitochondrion] + 2 S-adenosyl-L-methionine [mitochondrion] + 2 Sulfur donor [mitochondrion] | several | - | LIPA_LACTC | -
octanoyl-[acp]:protein N6-octanoyltransferase (No1) | octanoyl-ACP [mitochondrion] + Apoprotein [mitochondrion] + 2.0129e-05 prot_C5DKX4 [cytoplasm] -> ACP1 [mitochondrion] + Protein N6-(octanoyl)lysine [mitochondrion] | several | - | C5DKX4_LACTC | -
octanoyl-[acp]:protein N6-octanoyltransferase (reversible) (No1) | ACP1 [mitochondrion] + Protein N6-(octanoyl)lysine [mitochondrion] + 2.0129e-05 prot_C5DKX4 [cytoplasm] -> octanoyl-ACP [mitochondrion] + Apoprotein [mitochondrion] | several | - | C5DKX4_LACTC | -
lipoyl-[acp]:protein N6-lipoyltransferase (No1) | Apoprotein [mitochondrion] + Lipoyl-[acp] [mitochondrion] + 2.0129e-05 prot_C5DKX4 [cytoplasm] -> ACP1 [mitochondrion] + Protein N6-(lipoyl)lysine [mitochondrion] | several | - | C5DKX4_LACTC | -
lipoyl-[acp]:protein N6-lipoyltransferase (reversible) (No1) | ACP1 [mitochondrion] + Protein N6-(lipoyl)lysine [mitochondrion] + 2.0129e-05 prot_C5DKX4 [cytoplasm] -> Apoprotein [mitochondrion] + Lipoyl-[acp] [mitochondrion] | several | - | C5DKX4_LACTC | -
Thiamine thiazole synthase (Thiazole biosynthetic enzyme) (reversible) (No1) | 3 H2O + nicotinamide + ADP-5-ethyl-4-methylthiazole-2-carboxylate + 0.013889 prot_C5DCL0 -> L-glycine + NAD + Sulfur donor | cytoplasm | - | C5DCL0_LACTC | -
L-cysteinylglycine transport | H+ [cytoplasm] + L-cysteinylglycine [cytoplasm] -> H+ [mitochondrion] + L-cysteinylglycine [mitochondrion] | several | - | - | -
Deaminated glutathione amidase (dGSH amidase) (EC 3.5.1.-) (Nitrilase homolog 1) (reversible) | 2-oxoglutarate + L-cysteinylglycine -> H2O + N-(4-oxoglutarate)-L-cysteinylglycine | mitochondrion | 3.5.1.- | C5DKM8_LACTC | -
Deaminated glutathione amidase (dGSH amidase) (EC 3.5.1.-) (Nitrilase homolog 1) | H2O + N-(4-oxoglutarate)-L-cysteinylglycine -> 2-oxoglutarate + L-cysteinylglycine | mitochondrion | 3.5.1.- | C5DKM8_LACTC | -
L-cysteinylglycine transport (reversible) | H+ [mitochondrion] + L-cysteinylglycine [mitochondrion] -> H+ [cytoplasm] + L-cysteinylglycine [cytoplasm] | several | - | - | -
L-alanylglycine transport via proton antiport (reversible) | H+ [vacuole] + Ala-Gly [vacuole] -> H+ [cytoplasm] + Ala-Gly [cytoplasm] | several | - | - | -
L-alanylglycine transport via proton antiport | H+ [cytoplasm] + Ala-Gly [cytoplasm] -> H+ [vacuole] + Ala-Gly [vacuole] | several | - | - | -
L-alanylglycine transport via proton antiport (reversible) | H+ [cytoplasm] + Ala-Gly [cytoplasm] -> H+ [extracellular] + Ala-Gly [extracellular] | several | - | C5DJ04_LACTC or C5DDD5_LACTC or C5DFN4_LACTC or C5DFI5_LACTC | -
L-alanylglycine transport via proton antiport | H+ [extracellular] + Ala-Gly [extracellular] -> H+ [cytoplasm] + Ala-Gly [cytoplasm] | several | - | C5DJ04_LACTC or C5DDD5_LACTC or C5DFN4_LACTC or C5DFI5_LACTC | -
Met-Ala transport via proton symport (extracellular to cytosol) (reversible) | H+ [cytoplasm] + Met-Ala [cytoplasm] -> H+ [extracellular] + Met-Ala [extracellular] | several | - | C5DJ04_LACTC or C5DDD5_LACTC or C5DFN4_LACTC or C5DFI5_LACTC | -
Met-Ala transport via proton symport (extracellular to cytosol) | H+ [extracellular] + Met-Ala [extracellular] -> H+ [cytoplasm] + Met-Ala [cytoplasm] | several | - | C5DJ04_LACTC or C5DDD5_LACTC or C5DFN4_LACTC or C5DFI5_LACTC | -
L-methionine:oxidized-thioredoxin S-oxidoreductase (reversible) | TRX1 + L-Methionine S-oxide -> H2O + L-methionine + TRX1 disulphide | cytoplasm | 1.8.4.14 | C5DCM0_LACTC | -
L-methionine S-oxide transport via diffusion (extracellular) (reversible) | L-Methionine S-oxide [cytoplasm] -> L-Methionine S-oxide [extracellular] | several | - | - | -
L-methionine S-oxide transport via diffusion (extracellular) | L-Methionine S-oxide [extracellular] -> L-Methionine S-oxide [cytoplasm] | several | - | - | -
2-keto-4-methylthiobutyrate transamination (No2) | pmet_r_0026 + 2.584e-07 prot_C5DLN0 -> 2-oxoglutarate + L-methionine | cytoplasm | - | C5DLN0_LACTC | -
2-keto-4-methylthiobutyrate transamination (No3) | pmet_r_0026 + 2.584e-07 prot_C5DCW2 -> 2-oxoglutarate + L-methionine | cytoplasm | - | C5DCW2_LACTC | -
r_5215 | H2O + NAD + 6-acetamido-2-oxohexanoate -> CO2 + H+ + NADH + 5-acetamidopentanoate | cytoplasm | 1.2.4.- | - | -
5-Acetamidopentanoate amidohydrolase | H2O + 5-acetamidopentanoate -> acetate + 5-aminopentanoate | cytoplasm | 3.5.1.63 | - | -
ATP:D-ribulose 5-phosphotransferase | ADP + D-ribulose 5-phosphate + H+ -> ATP + D-ribulose | cytoplasm | 2.7.1.16, 2.7.1.47 | C5DN34_LACTC | -
D-arabinitol:D+ 2-oxidoreductase (D-ribulose-forming) (reversible) | H+ + NADH + D-ribulose -> NAD + D-arabinitol | cytoplasm | 1.1.1.250 | C5E3J1_LACTC | -
D-arabinitol:NAT 4-oxidoreductase | NAD + D-arabinitol -> D-xylulose + H+ + NADH | cytoplasm | 1.1.1.11 | - | -
D-arabinitol:D+ 2-oxidoreductase (D-ribulose-forming) | NAD + D-arabinitol -> H+ + NADH + D-ribulose | cytoplasm | 1.1.1.250 | C5E3J1_LACTC | -
ATP:D-ribulose 5-phosphotransferase (reversible) | ATP + D-ribulose -> ADP + D-ribulose 5-phosphate + H+ | cytoplasm | 2.7.1.16, 2.7.1.47 | C5DN34_LACTC | -
glutaminase | H2O + L-glutamine -> ammonium + L-glutamate | cytoplasm | - | C5DGH1_LACTC | -
L-glutamine transport | H+ [vacuole] + L-glutamine [cytoplasm] -> H+ [cytoplasm] + L-glutamine [vacuole] | several | - | C5DCH0_LACTC | -
L-glutamine transport | L-glutamine [cytoplasm] -> L-glutamine [nucleus] | several | - | - | -
L-glutamine transport (reversible) | L-glutamine [nucleus] -> L-glutamine [cytoplasm] | several | - | - | -
L-glutamine transport | L-glutamine [cytoplasm] -> L-glutamine [mitochondrion] | several | - | - | -
L-glutamine transport (reversible) | L-glutamine [mitochondrion] -> L-glutamine [cytoplasm] | several | - | - | -
L-glutamine transport (reversible) | H+ [cytoplasm] + L-glutamine [cytoplasm] -> H+ [extracellular] + L-glutamine [extracellular] | several | - | C5DC93_LACTC or C5DK42_LACTC or C5DEC4_LACTC or C5DE01_LACTC or C5DCD1_LACTC or C5DIW4_LACTC or C5DK41_LACTC or C5E3G7_LACTC or Lachancea_thermotolerans@Seq_4646 | -
L-glutamine transport | H+ [extracellular] + L-glutamine [extracellular] -> H+ [cytoplasm] + L-glutamine [cytoplasm] | several | - | C5DC93_LACTC or C5DK42_LACTC or C5DEC4_LACTC or C5DE01_LACTC or C5DCD1_LACTC or C5DIW4_LACTC or C5DK41_LACTC or C5E3G7_LACTC or Lachancea_thermotolerans@Seq_4646 | -
Glutamyl-tRNA(Gln) amidotransferase subunit B, mitochondrial (Glu-AdT subunit B) (EC 6.3.5.-) (Cytochrome c oxidase assembly factor PET112) (No1) | ATP [mitochondrion] + H2O [mitochondrion] + L-glutamyl-tRNA(Gln) [mitochondrion] + L-glutamine [mitochondrion] + 4.3403e-05 prot_C5DE55 [cytoplasm] -> ADP [mitochondrion] + 2 H+ [mitochondrion] + L-glutamate [mitochondrion] + phosphate [mitochondrion] + Gln-tRNA(Gln) [mitochondrion] | several | - | GATB_LACTC | -
3-oxopropanoate carboxy-lyase | H+ + 3-oxopropanoate -> acetaldehyde + CO2 | cytoplasm | 4.1.1.-, 4.2.1.155 | - | -
acetaldehyde transport (reversible) | acetaldehyde [cytoplasm] -> acetaldehyde [mitochondrion] | several | - | - | -
acetaldehyde transport | acetaldehyde [mitochondrion] -> acetaldehyde [cytoplasm] | several | - | - | -
acetaldehyde transport (reversible) | acetaldehyde [cytoplasm] -> acetaldehyde [extracellular] | several | - | - | -
acetaldehyde transport | acetaldehyde [extracellular] -> acetaldehyde [cytoplasm] | several | - | - | -
citrate hydroxymutase (arm) | citrate -> pmet_r_4262 | mitochondrion | - | C5DGA3_LACTC or C5DKC8_LACTC | -
citrate hydroxymutase (No1) | 1.382e-10 prot_C5DGA3 [cytoplasm] + pmet_r_4262 [mitochondrion] -> isocitrate [mitochondrion] | several | - | C5DGA3_LACTC | -
citrate hydroxymutase (reversible) (arm) | isocitrate -> pmet_r_4262_REV | mitochondrion | - | C5DGA3_LACTC or C5DKC8_LACTC | -
citrate hydroxymutase (reversible) (No1) | 1.382e-10 prot_C5DGA3 [cytoplasm] + pmet_r_4262_REV [mitochondrion] -> citrate [mitochondrion] | several | - | C5DGA3_LACTC | -
citrate hydroxymutase (reversible) (No2) | 1.382e-10 prot_C5DKC8 [cytoplasm] + pmet_r_4262_REV [mitochondrion] -> citrate [mitochondrion] | several | - | C5DKC8_LACTC | -
citrate hydroxymutase (No2) | 1.382e-10 prot_C5DKC8 [cytoplasm] + pmet_r_4262 [mitochondrion] -> isocitrate [mitochondrion] | several | - | C5DKC8_LACTC | -
citrate transport (reversible) | citrate [cytoplasm] -> citrate [extracellular] | several | - | - | -
citrate transport | citrate [extracellular] -> citrate [cytoplasm] | several | - | - | -
Phosphoenolpyruvate transport in via proton symport (reversible) | H+ [cytoplasm] + phosphoenolpyruvate [cytoplasm] -> H+ [extracellular] + phosphoenolpyruvate [extracellular] | several | - | - | -
Phosphoenolpyruvate transport in via proton symport | H+ [extracellular] + phosphoenolpyruvate [extracellular] -> H+ [cytoplasm] + phosphoenolpyruvate [cytoplasm] | several | - | - | -
uracil hydro-lyase (adding D-ribose 5-phosphate;pseudouridine-5'-phosphate-forming) | uracil + aldehydo-D-ribose 5-phosphate -> H2O + pseudouridine 5'-phosphate | cytoplasm | 4.2.1.70 | C5DFS6_LACTC | -
yUMP synthetase (reversible) | H2O + pseudouridine 5'-phosphate -> ribose-5-phosphate + uracil | cytoplasm | 5.4.99.-, 5.4.99.25, 5.4.99.44, 5.4.99.45 | C5DBF6_LACTC or C5DBC8_LACTC or C5E2C8_LACTC | -
yUMP synthetase | ribose-5-phosphate + uracil -> H2O + pseudouridine 5'-phosphate | cytoplasm | 5.4.99.-, 5.4.99.25, 5.4.99.44, 5.4.99.45 | C5DBF6_LACTC or C5DBC8_LACTC or C5E2C8_LACTC | -
uracil hydro-lyase (adding D-ribose 5-phosphate;pseudouridine-5'-phosphate-forming) (reversible) | H2O + pseudouridine 5'-phosphate -> uracil + aldehydo-D-ribose 5-phosphate | cytoplasm | 4.2.1.70 | C5DFS6_LACTC | -
Pyridoxine:NADP+ 4-oxidoreductase (reversible) | H+ + NADPH + pyridoxal -> NADP(+) + pyridoxine | cytoplasm | 1.1.1.65 | C5DFB5_LACTC | -
(R)-2,3-Dihydroxy-3-methylbutanoate:NADP+ oxidoreductase (isomerizing) | NADP(+) + (R)-2,3-dihydroxy-3-methylbutanoate -> H+ + NADPH + 3-hydroxy-3-methyl-2-oxobutanoate | cytoplasm | 1.1.1.86 | - | -
(R)-2,3-Dihydroxy-3-methylbutanoate:NADP+ oxidoreductase (isomerizing) (reversible) | H+ + NADPH + 3-hydroxy-3-methyl-2-oxobutanoate -> NADP(+) + (R)-2,3-dihydroxy-3-methylbutanoate | cytoplasm | 1.1.1.86 | - | -
(R)-2,3-dihydroxy-3-methylbutanoate:NADP+ oxidoreductase (isomerizing) | NADP(+) + (R)-2,3-dihydroxy-3-methylbutanoate -> H+ + NADPH + (2S)-2-acetolactate | cytoplasm | 1.1.1.383, 1.1.1.86 | - | -
NADPH2:quinone oxidoreductase (reversible) | NADP(+) + 2 1,4-benzosemiquinone -> H+ + NADPH + 2 quinone | cytoplasm | 1.6.5.5 | C5DEB6_LACTC | -
NADPH2:quinone oxidoreductase | H+ + NADPH + 2 quinone -> NADP(+) + 2 1,4-benzosemiquinone | cytoplasm | 1.6.5.5 | C5DEB6_LACTC | -
Fe(II):NADP+ oxidoreductase (reversible) | H+ [cytoplasm] + 2 iron(2+) [cytoplasm] + NADP(+) [cytoplasm] -> NADPH [cytoplasm] + 2 iron(3+) [extracellular] | several | 1.16.1.7 | C5DDH6_LACTC or C5DH58_LACTC or C5DDM2_LACTC or C5E240_LACTC or C5DJ08_LACTC | -
Fe(II):NADP+ oxidoreductase | NADPH [cytoplasm] + 2 iron(3+) [extracellular] -> H+ [cytoplasm] + 2 iron(2+) [cytoplasm] + NADP(+) [cytoplasm] | several | 1.16.1.7 | C5DDH6_LACTC or C5DH58_LACTC or C5DDM2_LACTC or C5E240_LACTC or C5DJ08_LACTC | -
iron (II) transport | iron(2+) [cytoplasm] -> iron(2+) [mitochondrion] | several | - | C5DKL9_LACTC | -
Fe(II):oxygen oxidoreductase; Fe2+:oxygen oxidoreductase | 4 H+ + 4 iron(2+) + oxygen -> 2 H2O + 4 iron(3+) | mitochondrion | 1.16.3.1 | C5DMR2_LACTC | -
Fe(II):oxygen oxidoreductase; Fe2+:oxygen oxidoreductase (reversible) | 2 H2O + 4 iron(3+) -> 4 H+ + 4 iron(2+) + oxygen | mitochondrion | 1.16.3.1 | C5DMR2_LACTC | -
Fe(II):NADP+ oxidoreductase (reversible) | H+ [cytoplasm] + 2 iron(2+) [cytoplasm] + NADP(+) [cytoplasm] -> NADPH [cytoplasm] + 2 iron(3+) [vacuole] | several | 1.16.1.7 | C5E3T2_LACTC | -
Fe(II):NADP+ oxidoreductase | NADPH [cytoplasm] + 2 iron(3+) [vacuole] -> H+ [cytoplasm] + 2 iron(2+) [cytoplasm] + NADP(+) [cytoplasm] | several | 1.16.1.7 | C5E3T2_LACTC | -
Xylitol:NADP+ 4-oxidoreductase (L-xylulose-forming) (reversible) | NADP(+) + xylitol -> H+ + NADPH + L-xylulose | cytoplasm | 1.1.1.10 | - | -
Xylitol:NADP+ 4-oxidoreductase (L-xylulose-forming) | H+ + NADPH + L-xylulose -> NADP(+) + xylitol | cytoplasm | 1.1.1.10 | - | -
D-glucitol:DP+ oxidoreductase (reversible) | D-glucitol + NADP(+) -> H+ + L-sorbose + NADPH | cytoplasm | 1.14.13.- | C5DJP4_LACTC or C5DIK0_LACTC or C5E3L5_LACTC | -
D-glucitol:DP+ oxidoreductase | H+ + L-sorbose + NADPH -> D-glucitol + NADP(+) | cytoplasm | 1.14.13.- | C5DJP4_LACTC or C5DIK0_LACTC or C5E3L5_LACTC | -
D-sorbitol transport (reversible) | D-glucitol [cytoplasm] -> D-glucitol [extracellular] | several | - | C5DDE9_LACTC or C5DC63_LACTC or C5DHA8_LACTC | -
D-sorbitol transport | D-glucitol [extracellular] -> D-glucitol [cytoplasm] | several | - | C5DDE9_LACTC or C5DC63_LACTC or C5DHA8_LACTC | -
L-sorbose transport (reversible) | L-sorbose [cytoplasm] -> L-sorbose [extracellular] | several | - | C5DDE9_LACTC or C5DC63_LACTC or C5DHA8_LACTC | -
L-sorbose transport | L-sorbose [extracellular] -> L-sorbose [cytoplasm] | several | - | C5DDE9_LACTC or C5DC63_LACTC or C5DHA8_LACTC | -
D-Iditol:NAD+ 2-oxidoreductase (reversible) | H+ + L-sorbose + NADH -> NAD + L-iditol | cytoplasm | 1.1.1.14 | C5DNQ4_LACTC | -
D-Iditol:NAD+ 2-oxidoreductase | NAD + L-iditol -> H+ + L-sorbose + NADH | cytoplasm | 1.1.1.14 | C5DNQ4_LACTC | -
xylitol transport (reversible) | xylitol [cytoplasm] -> xylitol [extracellular] | several | - | C5DDE9_LACTC or C5DC63_LACTC or C5DHN0_LACTC or C5DC68_LACTC or C5DHA8_LACTC | -
xylitol transport | xylitol [extracellular] -> xylitol [cytoplasm] | several | - | C5DDE9_LACTC or C5DC63_LACTC or C5DHN0_LACTC or C5DC68_LACTC or C5DHA8_LACTC | -
pyridoxine symport (reversible) | H+ [cytoplasm] + pyridoxine [cytoplasm] -> H+ [extracellular] + pyridoxine [extracellular] | several | - | C5DHR9_LACTC | -
pyridoxine symport | H+ [extracellular] + pyridoxine [extracellular] -> H+ [cytoplasm] + pyridoxine [cytoplasm] | several | - | C5DHR9_LACTC | -
riboflavin-5-phosphate phosphohydrolase | FMN + H2O -> phosphate + riboflavin | cytoplasm | 3.1.3.2 | C5DDE6_LACTC or C5DFV5_LACTC | -
riboflavin transport | riboflavin [cytoplasm] -> riboflavin [mitochondrion] | several | - | - | -
riboflavin kinase | ATP + riboflavin -> ADP + FMN + H+ | cytoplasm | 2.7.1.26 | C5DI93_LACTC | -
riboflavin-5-phosphate phosphohydrolase (reversible) | phosphate + riboflavin -> FMN + H2O | cytoplasm | 3.1.3.2 | C5DDE6_LACTC or C5DFV5_LACTC | -
glycoaldehyde transport | glycolaldehyde [cytoplasm] -> glycolaldehyde [mitochondrion] | several | - | - | -
glycoaldehyde transport (reversible) | glycolaldehyde [mitochondrion] -> glycolaldehyde [cytoplasm] | several | - | - | -
glycoaldehyde transport (reversible) | glycolaldehyde [cytoplasm] -> glycolaldehyde [extracellular] | several | - | - | -
glycoaldehyde transport | glycolaldehyde [extracellular] -> glycolaldehyde [cytoplasm] | several | - | - | -
sulfite transport | sulphite [cytoplasm] -> sulphite [extracellular] | several | - | C5DJ11_LACTC | -
sulphite transport | sulphite [cytoplasm] -> sulphite [mitochondrion] | several | - | - | -
thiosulfate:cyanide sulfurtranserase (reversible) | H+ + sulphite + thiocyanate -> hydrogen cyanide + thiosulfate | mitochondrion | 2.8.1.1, 2.8.1.- | C5DF78_LACTC | -
thiosulfate:cyanide sulfurtranserase | hydrogen cyanide + thiosulfate -> H+ + sulphite + thiocyanate | mitochondrion | 2.8.1.1, 2.8.1.- | C5DF78_LACTC | -
sulphite transport (reversible) | sulphite [mitochondrion] -> sulphite [cytoplasm] | several | - | - | -
thiosulfate transport (reversible) | thiosulfate [mitochondrion] -> thiosulfate [cytoplasm] | several | - | - | -
thiosulfate transport | thiosulfate [cytoplasm] -> thiosulfate [mitochondrion] | several | - | - | -
thiosulfate:ferricytochrome-c oxidoreductase (reversible) | 2 ferrocytochrome c [mitochondrion] + 2 thiosulfate [cytoplasm] -> 2 ferricytochrome c [mitochondrion] + tetrathionate [cytoplasm] | several | 1.8.2.2 | - | -
thiosulfate:ferricytochrome-c oxidoreductase | 2 ferricytochrome c [mitochondrion] + tetrathionate [cytoplasm] -> 2 ferrocytochrome c [mitochondrion] + 2 thiosulfate [cytoplasm] | several | 1.8.2.2 | - | -
thiosulfate transport (reversible) | thiosulfate [cytoplasm] -> thiosulfate [extracellular] | several | - | - | -
thiosulfate transport | thiosulfate [extracellular] -> thiosulfate [cytoplasm] | several | - | - | -
etrathionate transport via diffusion (reversible) | tetrathionate [cytoplasm] -> tetrathionate [extracellular] | several | - | - | -
etrathionate transport via diffusion | tetrathionate [extracellular] -> tetrathionate [cytoplasm] | several | - | - | -
fumarate reductase (reversible) (No1) | FAD [mitochondrion] + succinate [mitochondrion] + 4.2215e-07 prot_C5DDR3 [cytoplasm] -> FADH2 [mitochondrion] + fumarate [mitochondrion] | several | - | C5DDR3_LACTC | -
fumarate reductase (No1) | FADH2 [mitochondrion] + fumarate [mitochondrion] + 4.2215e-07 prot_C5DDR3 [cytoplasm] -> FAD [mitochondrion] + succinate [mitochondrion] | several | - | C5DDR3_LACTC | -
succinate:NAD+ oxidoreductase (No1) | fumarate [mitochondrion] + H+ [mitochondrion] + NADH [mitochondrion] + 4.2215e-07 prot_C5DDR3 [cytoplasm] -> NAD [mitochondrion] + succinate [mitochondrion] | several | - | C5DDR3_LACTC | -
2-aminobutyrate transport (reversible) | H+ [cytoplasm] + 2-aminobutanoate [cytoplasm] -> H+ [extracellular] + 2-aminobutanoate [extracellular] | several | - | - | -
2-aminobutyrate transport | H+ [extracellular] + 2-aminobutanoate [extracellular] -> H+ [cytoplasm] + 2-aminobutanoate [cytoplasm] | several | - | - | -
4-hydroxybenzoate formation | 4-hydroxybenzoyl-CoA + H2O -> 4-hydroxybenzoate + CoA + H+ | mitochondrion | - | - | -
4-hydroxybenzoate transport (reversible) | 4-hydroxybenzoate [mitochondrion] -> 4-hydroxybenzoate [cytoplasm] | several | - | - | -
4-hydroxybenzoate transport | 4-hydroxybenzoate [cytoplasm] -> 4-hydroxybenzoate [mitochondrion] | several | - | - | -
glycine C-acetyltransferase | CoA + L-2-amino-3-oxobutanoate -> acetyl-CoA + L-glycine | cytoplasm | - | - | -
hydrogen peroxide reductase (thioredoxin) | hydrogen peroxide + TRX1 -> 2 H2O + TRX1 disulphide | mitochondrion | 1.11.1.15 | C5DE71_LACTC and C5DC22_LACTC | -
lactaldehyde dehydrogenase | (S)-lactaldehyde + H2O + NAD -> (S)-lactate + 2 H+ + NADH | cytoplasm | - | C5DKE5_LACTC or C5DI48_LACTC or C5DCV8_LACTC | -
NADH dehydrogenase, cytosolic/mitochondrial | H+ [cytoplasm] + NADH [cytoplasm] + ubiquinone-6 [mitochondrion] -> NAD [cytoplasm] + ubiquinol-6 [mitochondrion] | several | 1.6.5.9 | C5E3R4_LACTC | -
NADH:ubiquinone oxidoreductase | H+ + NADH + ubiquinone-6 -> NAD + ubiquinol-6 | mitochondrion | 1.6.5.9 | C5DKR9_LACTC | -
nucleoside diphosphatase | H2O + UDP -> H+ + phosphate + UMP | Golgi | 3.6.1.42 | C5DDS0_LACTC | -
UMP transport (reversible) | UMP [Golgi] -> UMP [cytoplasm] | several | - | - | -
UMP transport | UMP [cytoplasm] -> UMP [nucleus] | several | - | - | -
UMP transport (reversible) | UMP [nucleus] -> UMP [cytoplasm] | several | - | - | -
RNA pseudoreaction | 0.0445348 AMP + 0.0432762 CMP + 0.0445348 GMP + 0.0579921 UMP -> RNA | cytoplasm | - | - | -
UMP transport | UMP [cytoplasm] -> UMP [Golgi] | several | - | - | -
UMP transport | UMP [cytoplasm] -> UMP [endoplasmic reticulum] | several | - | - | -
UDP-N-acetyl-D-glucosamine:dolichyl-phosphate N-acetyl-D-glucosamine phosphotransferase (reversible) | N-Acetyl-D-glucosaminyldiphosphodolichol + UMP -> dolichyl phosphate + UDP-N-acetyl-alpha-D-glucosamine | endoplasmic reticulum | 2.7.8.15 | C5E2K1_LACTC | -
UDP-N-acetyl-D-glucosamine:dolichyl-phosphate N-acetyl-D-glucosamine phosphotransferase | dolichyl phosphate + UDP-N-acetyl-alpha-D-glucosamine -> N-Acetyl-D-glucosaminyldiphosphodolichol + UMP | endoplasmic reticulum | 2.7.8.15 | C5E2K1_LACTC | -
UDP-N-acetylglucosamine transferase subunit ALG14 (Asparagine-linked glycosylation protein 14) (No1) | UDP-N-acetyl-alpha-D-glucosamine [endoplasmic reticulum] + N-Acetyl-D-glucosaminyldiphosphodolichol [endoplasmic reticulum] + 5.848e-07 prot_C5DDZ7 [cytoplasm] + 5.848e-07 prot_C5DGB0 [cytoplasm] -> H+ [endoplasmic reticulum] + UDP [endoplasmic reticulum] + N,N'-Chitobiosyldiphosphodolichol [endoplasmic reticulum] | several | - | C5DDZ7_LACTC and C5DGB0_LACTC | -
UDP-N-acetylglucosamine transferase subunit ALG14 (Asparagine-linked glycosylation protein 14) (reversible) (No1) | H+ [endoplasmic reticulum] + UDP [endoplasmic reticulum] + N,N'-Chitobiosyldiphosphodolichol [endoplasmic reticulum] + 0.00018519 prot_C5DDZ7 [cytoplasm] + 0.00018519 prot_C5DGB0 [cytoplasm] -> UDP-N-acetyl-alpha-D-glucosamine [endoplasmic reticulum] + N-Acetyl-D-glucosaminyldiphosphodolichol [endoplasmic reticulum] | several | - | C5DDZ7_LACTC and C5DGB0_LACTC | -
UDP-N-acetylglucosamine transporter YEA4 | UDP-N-acetyl-alpha-D-glucosamine [endoplasmic reticulum] -> UDP-N-acetyl-alpha-D-glucosamine [Golgi] | several | - | C5DJ26_LACTC | -
UDP-N-acetylglucosamine transporter YEA4 (reversible) | UDP-N-acetyl-alpha-D-glucosamine [Golgi] -> UDP-N-acetyl-alpha-D-glucosamine [endoplasmic reticulum] | several | - | C5DJ26_LACTC | -
Phosphatidylinositol N-acetylglucosaminyltransferase subunit GPI19 (GPI-GlcNAc transferase complex subunit GPI19) (GPI-GnT subunit GPI19) (EC 2.4.1.198) (No1) | UDP-N-acetyl-alpha-D-glucosamine [endoplasmic reticulum] + 1-phosphatidyl-1D-myo-inositol [endoplasmic reticulum] + 5.848e-07 prot_C5DDL9 [cytoplasm] + 5.848e-07 prot_C5DF34 [cytoplasm] + 5.848e-07 prot_C5DIH8 [cytoplasm] + 5.848e-07 prot_C5DLX4 [cytoplasm] + 5.848e-07 prot_C5DMN1 [cytoplasm] -> H+ [endoplasmic reticulum] + UDP [endoplasmic reticulum] + G00143 [endoplasmic reticulum] | several | - | C5DLX4_LACTC and C5DDL9_LACTC and C5DMN1_LACTC and C5DIH8_LACTC and C5DF34_LACTC | -